A KEGG organism pathway
Organism: Phyllostomus discolor (pale spear-nosed bat) (Eukaryotes > Animals > Mammals > Chiroptera)
The steps and any description are KEGG's general ones. This genome's genes are matched to them by orthology.

Interactions and regulation (reference wiring, genes placed by orthology)
Key: -> activation, -| inhibition, => induced expression, =| repressed expression, --- binding, -+- dissociation, ..> indirect effect, -/- lost interaction, ... state change.
DCHS1/DCHS2 -> the complex of WWC1 + NF2 + FRMD1/FRMD6 (indirect effect)
RASSF1 -> STK3
STK3 -> LATS1/LATS2; MOB1B/MOB1A (phosphorylation)
LATS1/LATS2 -| YAP1/WWTR1 (phosphorylation)
RASSF6 -| STK3
FAT4 -> the complex of WWC1 + NF2 + FRMD1/FRMD6 (indirect effect)
114513457 [CSNK1E] -> the complex of WWC1 + NF2 + FRMD1/FRMD6 (indirect effect)
WWC1 -> the complex of SAV1 + STK3 (indirect effect)
RASSF4/RASSF2 -| STK3
LATS1/LATS2 -| YAP1 (phosphorylation)
AJUBA/LIMD1/WTIP -| SAV1; LATS1/LATS2
YAP1/WWTR1 --- TEAD3 group (TEAD3, TEAD1, TEAD2, TEAD4)
DCHS1/DCHS2 -> the complex of WWC1 + NF2 (indirect effect)
FAT4 -> the complex of WWC1 + NF2 (indirect effect)
114513457 [CSNK1E] -> the complex of WWC1 + NF2 (indirect effect)
WWC1 -> the complex of SAV1 + STK3 (indirect effect)
YAP1 --- TEAD3 group
LATS1/LATS2 -| YAP1
PAK1/114505396 [PAK1] -> TEAD3 group (indirect effect)

Genes
PAK1 (114498660): serine/threonine-protein kinase PAK 1 [K04409; EC 2.7.11.1]
114505396: serine/threonine-protein kinase PAK 1-like [K04409; EC 2.7.11.1]
STK3 (114514493): serine/threonine-protein kinase 3 isoform X1 [K04412]
MOB1B (114491656): MOB kinase activator 1 [K06685]
MOB1A (114499432): MOB kinase activator 1 [K06685]
LATS1 (114495592): serine/threonine-protein kinase LATS1 isoform X1 [K08791; EC 2.7.11.1]
LATS2 (114512786): LOW QUALITY PROTEIN: serine/threonine-protein kinase LATS2 [K08791; EC 2.7.11.1]
114513457: casein kinase I isoform X1 [K08960; EC 2.7.11.1]
TEAD3 (114494941): transcriptional enhancer factor TEF-5 [K09448]
TEAD1 (114499622): transcriptional enhancer factor TEF-1 isoform X5 [K09448]
TEAD2 (114511436): transcriptional enhancer factor TEF-4 [K09448]
TEAD4 (114514006): transcriptional enhancer factor TEF-3 isoform X1 [K09448]
RASSF1 (114501425): ras association domain-containing protein 1 isoform X1 [K09850]
RASSF4 (114498049): Ras association domain-containing protein 2/4 [K09851]
RASSF2 (114507011): Ras association domain-containing protein 2/4 [K09851]
RASSF6 (114492745): Ras association domain-containing protein 6 [K09854]
DCHS1 (114500399): protocadherin-16/23 [K16507]
DCHS2 (114504077): protocadherin-16/23 [K16507]
FAT4 (114504002): protocadherin Fat 4 [K16669]
AJUBA (114492398): LOW QUALITY PROTEIN: LIM domain-containing protein ajuba [K16682]
LIMD1 (114501701): LIM domain-containing protein 1 [K16682]
WTIP (114511192): Wilms tumor protein 1-interacting protein isoform X4 [K16682]
NF2 (114509254): merlin isoform X3 [K16684]
WWC1 (114509305): protein KIBRA [K16685]
SAV1 (114492586): scaffold protein salvador [K16686]
YAP1 (114498571): transcriptional coactivator YAP1 [K16687]
WWTR1 (114489674): WW domain-containing transcription regulator protein 1 [K16820]
FRMD1 (114490080): FERM domain-containing protein 1 [K16821]
FRMD6 (114491640): FERM domain-containing protein 6 [K16822]

Name of this pathway: Hippo signaling pathway - multiple species - Phyllostomus discolor (pale spear-nosed bat)
KEGG pathway pdic04392
Class: Environmental Information Processing > Signal transduction
